Glycerophospholipid metabolism in Rothia koreensis

Class: Membrane lipid metabolism. Proteins placed by automatic annotation (unreviewed entries).

Member: glycerol-3-phosphate dehydrogenase [NAD(P)(+)] (EC 1.1.1.94); glycerol-3-phosphate dehydrogenase (NAD(+)) (EC 1.1.1.8). Genes: gpsA (GMA10_02665, A0A7K1LG16)
  sn-glycerol 3-phosphate + NAD(+) = dihydroxyacetone phosphate + NADH + H(+) [RHEA:11092]
  sn-glycerol 3-phosphate + NADP(+) = dihydroxyacetone phosphate + NADPH + H(+) [RHEA:11096]
